# Azospirillum thermophilum

Carbohydrate-active enzymes of this genome, by CAZy family (locus or protein name [GenBank protein]).
Taxonomy ID: 2202148
Lineage: cellular organisms; Bacteria; Pseudomonadati; Pseudomonadota; Alphaproteobacteria; Rhodospirillales; Azospirillaceae; Azospirillum
Glycoside Hydrolases (GH) in 56 proteins; GlycosylTransferases (GT) in 86 proteins; Carbohydrate Esterases (CE) in 7 proteins; Carbohydrate-Binding Modules (CBM) in 6 proteins

GH1
  DEW08_13935 [AWK87179.1]
  DEW08_29270 [AWK90077.1]
  DEW08_21950 [AWK88751.1]
  DEW08_25905 [AWK89462.1]
  DEW08_23360 [AWK88974.1]
  DEW08_21935 [AWK89249.1]
  DEW08_21920 [AWK88747.1]
GH2
  DEW08_01750 [AWK85075.1]
  DEW08_21940 [AWK89250.1]
GH3
  DEW08_02050 [AWK85122.1]
GH4
  DEW08_29265 [AWK90076.1]
GH5
  DEW08_22580 [AWK88854.1]
GH8
  DEW08_19585 [AWK88298.1]
GH10
  DEW08_22570 [AWK88853.1]
GH13
  DEW08_10825 [AWK86664.1]
  DEW08_28510 (TreS) [AWK89956.1]
  DEW08_26525 [AWK89808.1]
GH13+GH13
  DEW08_29040 [AWK90040.1]
GH16
  DEW08_04695 [AWK85557.1]
GH17
  DEW08_17520 [AWK87757.1]
GH19
  DEW08_01415 [AWK85016.1]
  DEW08_14760 [AWK87310.1]
GH23
  DEW08_09690 [AWK86476.1]
  DEW08_13750 [AWK87147.1]
  DEW08_00115 [AWK85792.1]
  DEW08_05000 [AWK85607.1]
  DEW08_04130 [AWK85461.1]
  DEW08_30490 [AWK90346.1]
  DEW08_11920 [AWK87988.1]
  DEW08_21345 [AWK88650.1]
  DEW08_23165 [AWK88942.1]
GH24
  DEW08_30450 [AWK90339.1]
GH31
  DEW08_18410 [AWK88103.1]
GH33
  DEW08_19540 [AWK88289.1]
GH37
  DEW08_06165 [AWK85904.1]
GH77
  DEW08_28490 (MalQ) [AWK89952.1]
GH102
  DEW08_07025 [AWK86035.1]
  DEW08_23590 [AWK89009.1]
GH103
  DEW08_12695 [AWK86972.1]
GH133
  DEW08_11065 [AWK86707.1]
GH141
  DEW08_08725 [AWK86314.1]
  DEW08_29205 [AWK90067.1]
  DEW08_29900 [AWK90229.1]
  DEW08_29885 [AWK90226.1]
  DEW08_22230 [AWK88796.1]
  DEW08_29895 [AWK90228.1]
GH166
  DEW08_24710 [AWK89308.1]
GHnc
  DEW08_13680 [AWK87134.1]
  DEW08_29875 [AWK90224.1]
  DEW08_19235 [AWK88239.1]
  DEW08_21070 [AWK88592.1]
GT1
  DEW08_26235 [AWK89522.1]
  DEW08_26255 [AWK89526.1]
GT2
  DEW08_08715 [AWK86313.1]
  DEW08_15200 [AWK87387.1]
  DEW08_08405 [AWK86261.1]
  DEW08_16585 [AWK87618.1]
  DEW08_30185 [AWK90281.1]
  DEW08_29560 [AWK90163.1]
  DEW08_18585 [AWK88135.1]
  DEW08_19595 (BcsA) [AWK88300.1]
  DEW08_20670 [AWK88481.1]
  DEW08_23480 [AWK88994.1]
  DEW08_30205 [AWK90283.1]
  DEW08_29715 [AWK90193.1]
  DEW08_26090 [AWK89495.1]
  DEW08_29680 [AWK90186.1]
  DEW08_21725 [AWK88711.1]
  DEW08_29610 [AWK90173.1]
  DEW08_23945 [AWK89069.1]
  DEW08_22605 [AWK88858.1]
  DEW08_12655 [AWK87999.1]
  DEW08_30225 [AWK90287.1]
  DEW08_29400 [AWK90102.1]
  DEW08_30245 [AWK90291.1]
GT2+GH17
  DEW08_04750 [AWK85567.1]
GT2+GTnc
  DEW08_30175 [AWK90279.1]
  DEW08_29765 [AWK90203.1]
GT4
  DEW08_12675 (fragment) [AWK86968.1]
  DEW08_12645 [AWK86966.1]
  DEW08_16305 [AWK87574.1]
  DEW08_09985 [AWK86524.1]
  DEW08_12680 (fragment) [AWK86969.1]
  DEW08_08745 [AWK86316.1]
  DEW08_02385 [AWK85181.1]
  DEW08_09100 [AWK86378.1]
  DEW08_08740 [AWK86315.1]
  DEW08_30215 [AWK90285.1]
  DEW08_22610 [AWK88859.1]
  DEW08_30140 [AWK90272.1]
  DEW08_30085 [AWK90261.1]
  DEW08_29670 (fragment) [AWK90184.1]
  DEW08_20645 [AWK88476.1]
  DEW08_08735 [AWK87932.1]
  DEW08_22615 (fragment) [AWK89267.1]
  DEW08_29775 [AWK90205.1]
  DEW08_26240 [AWK89523.1]
  DEW08_20690 [AWK88484.1]
  DEW08_21915 [AWK88746.1]
  DEW08_29545 [AWK90161.1]
  DEW08_26245 [AWK89524.1]
  DEW08_11725 [AWK87982.1]
  DEW08_24675 [AWK89178.1]
  DEW08_29585 [AWK90168.1]
  DEW08_30210 [AWK90284.1]
  DEW08_29695 [AWK90189.1]
  DEW08_18660 [AWK88148.1]
  DEW08_20680 [AWK88482.1]
  DEW08_20655 [AWK88478.1]
GT4+GT2
  DEW08_30240 (fragment) [AWK90290.1]
GT5
  DEW08_18015 [AWK87831.1]
GT9
  DEW08_02860 [AWK85259.1]
GT19
  DEW08_05895 [AWK85760.1]
GT20
  DEW08_14715 (OtsA) [AWK87303.1]
GT26
  DEW08_02440 [AWK85826.1]
  DEW08_22560 [AWK88852.1]
  DEW08_20675 [AWK88562.1]
GT28
  DEW08_15970 (MurG) [AWK87515.1]
GT30
  DEW08_09970 [AWK86521.1]
GT35
  DEW08_13645 [AWK87128.1]
GT41
  DEW08_09790 [AWK86493.1]
  DEW08_04285 [AWK85486.1]
  DEW08_12565 [AWK86954.1]
  DEW08_11105 [AWK86715.1]
  DEW08_22295 [AWK88808.1]
GT51
  DEW08_10070 [AWK86538.1]
  DEW08_05460 [AWK85684.1]
  DEW08_16625 [AWK87624.1]
  DEW08_16470 [AWK88055.1]
  DEW08_23515 (PbpC) [AWK88999.1]
GT60
  DEW08_28115 [AWK89888.1]
GT119
  DEW08_23085 [AWK88931.1]
GTnc
  DEW08_04365 (PseG) [AWK85500.1]
  DEW08_29755 [AWK90201.1]
CE4
  DEW08_11080 [AWK86710.1]
  DEW08_20410 (PuuE) [AWK88438.1]
  DEW08_25890 [AWK89459.1]
CE9
  DEW08_26115 (NagA) [AWK89500.1]
CE11
  DEW08_16010 [AWK87523.1]
CE14
  DEW08_20640 [AWK88475.1]
CE21
  DEW08_24705 [AWK89182.1]
CBM48+GH13
  DEW08_11060 (TreZ) [AWK86706.1]
  DEW08_22530 (GlgX) [AWK88847.1]
  DEW08_28505 [AWK89955.1]
  DEW08_28500 (GlgX) [AWK89954.1]
CBM50
  DEW08_14485 [AWK88031.1]
CBM50+CBM50
  DEW08_02115 [AWK85135.1]